Oleispira_sp__MAG_02__testmultiplegenomes_RAST_fbamodel_SEED_model (TheMEMOLab/SalmonMicrobialGenomeAtlas_SMGA): Pyrimidine metabolism
Organism: Oleispira sp.
32 reactions and 23 genes.
The model file names no subsystems; reactions are grouped by the subsystem or pathway that their identifiers have in BiGG, VMH, KEGG or MetaCyc, so a group may be only a fragment of its pathway.

1. ATP:CMP phosphotransferase (rxn00364_c0), EC 2.7.4.14, 2.7.4.25
   ATP + CMP + H+ <=> ADP + CDP  (cytosol_0)
   Genes: Oleispira_sp._MAG_02__testmultiplegenomes.RAST.CDS.2498

2. CDP phosphohydrolase (rxn00366_c0), EC 3.6.1.5, 3.6.1.6
   H2O + CDP => Phosphate + CMP + 2 H+  (cytosol_0)
   Genes: Oleispira_sp._MAG_02__testmultiplegenomes.RAST.CDS.532

3. ATP CDP phosphotransferase (rxn00409_c0), EC 2.7.4.6
   ATP + CDP <=> ADP + CTP  (cytosol_0)
   Genes: Oleispira_sp._MAG_02__testmultiplegenomes.RAST.CDS.1507

4. CTP diphosphohydrolase diphosphate forming (rxn00367_c0), EC 3.6.1.-, 3.6.1.65, 3.6.1.8
   H2O + CTP => PPi + CMP + 2 H+  (cytosol_0)
   Genes: Oleispira_sp._MAG_02__testmultiplegenomes.RAST.CDS.443

5. 2 Deoxyuridine 5 triphosphate oxydized thioredoxin 2 oxidoreductase (rxn05235_c0), EC 1.17.4.2
   CTP + trdrd => dCTP + trdox + H2O  (cytosol_0)
   Genes: unknown gene

6. ATP dCDP phosphotransferase (rxn01673_c0), EC 2.7.4.6
   ATP + dCDP <=> ADP + dCTP  (cytosol_0)
   Genes: Oleispira_sp._MAG_02__testmultiplegenomes.RAST.CDS.1507

7. NADPH oxidized thioredoxin oxidoreductase (rxn05289_c0), EC 1.6.4.5, 1.8.1.9
   NADPH + H+ + trdox <=> NADP + trdrd  (cytosol_0)
   Genes: Oleispira_sp._MAG_02__testmultiplegenomes.RAST.CDS.57

8. ATP 2 deoxy 5 hydroxymethylcytidine 5 diphosphate phosphotransferase (rxn00107_c0), EC 2.7.4.6
   ATP + 2'-Deoxy-5-hydroxymethylcytidine-5'-diphosphate => ADP + 2'-Deoxy-5-hydroxymethylcytidine-5'-triphosphate  (cytosol_0)
   Genes: Oleispira_sp._MAG_02__testmultiplegenomes.RAST.CDS.1507

9. ATP dCMP phosphotransferase (rxn01219_c0), EC 2.7.4.14, 2.7.4.25
   ATP + H+ + dCMP <=> ADP + dCDP  (cytosol_0)
   Genes: Oleispira_sp._MAG_02__testmultiplegenomes.RAST.CDS.2498

10. 2'-Deoxycytidine 5'-monophosphate phosphohydrolase (rxn01218_c0), EC 3.1.3.-, 3.1.3.5
   H2O + dCMP => Phosphate + Deoxycytidine  (cytosol_0)
   Genes: Oleispira_sp._MAG_02__testmultiplegenomes.RAST.CDS.1965 or Oleispira_sp._MAG_02__testmultiplegenomes.RAST.CDS.1093 or Oleispira_sp._MAG_02__testmultiplegenomes.RAST.CDS.2330

11. Orotidine 5 phosphate diphosphate phospho alpha D ribosyl transferase (rxn01362_c0), EC 2.4.2.10
   PRPP + Orotate => PPi + H+ + Orotidylic acid  (cytosol_0)
   Genes: Oleispira_sp._MAG_02__testmultiplegenomes.RAST.CDS.1862

12. (S)-Dihydroorotate amidohydrolase (rxn01465_c0), EC 3.5.2.3
   H2O + S-Dihydroorotate <=> H+ + N-Carbamoyl-L-aspartate  (cytosol_0)
   Genes: Oleispira_sp._MAG_02__testmultiplegenomes.RAST.CDS.2320 or Oleispira_sp._MAG_02__testmultiplegenomes.RAST.CDS.983 or Oleispira_sp._MAG_02__testmultiplegenomes.RAST.CDS.514

13. 2',3'-Cyclic CMP 3'-nucleotidohydrolase (rxn02762_c0), EC 3.1.4.16
   H2O + 2',3'-Cyclic CMP => H+ + 3'-CMP  (cytosol_0)
   Genes: Oleispira_sp._MAG_02__testmultiplegenomes.RAST.CDS.763

14. Cytidine-5'-monophosphate phosphohydrolase (rxn00363_c0), EC 3.1.3.5, 3.1.3.91
   H2O + CMP => Phosphate + Cytidine  (cytosol_0)
   Genes: Oleispira_sp._MAG_02__testmultiplegenomes.RAST.CDS.2330 or Oleispira_sp._MAG_02__testmultiplegenomes.RAST.CDS.1093 or Oleispira_sp._MAG_02__testmultiplegenomes.RAST.CDS.1965

15. 2',3'-Cyclic UMP 3'-nucleotidohydrolase (rxn02522_c0), EC 3.1.4.16
   H2O + 2',3'-Cyclic UMP => H+ + 3'-UMP  (cytosol_0)
   Genes: Oleispira_sp._MAG_02__testmultiplegenomes.RAST.CDS.763

16. UMP diphosphate phospho alpha D ribosyltransferase (rxn00711_c0), EC 2.4.2.9
   Uracil + PRPP => PPi + H+ + UMP  (cytosol_0)
   Genes: Oleispira_sp._MAG_02__testmultiplegenomes.RAST.CDS.2322 and (Oleispira_sp._MAG_02__testmultiplegenomes.RAST.CDS.969 or Oleispira_sp._MAG_02__testmultiplegenomes.RAST.CDS.795)

17. Uridine 5'-monophosphate phosphohydrolase (rxn00708_c0), EC 3.1.3.5
   H2O + UMP => Phosphate + Uridine  (cytosol_0)
   Genes: Oleispira_sp._MAG_02__testmultiplegenomes.RAST.CDS.2330 or Oleispira_sp._MAG_02__testmultiplegenomes.RAST.CDS.1093 or Oleispira_sp._MAG_02__testmultiplegenomes.RAST.CDS.1965

18. ATP UMP phosphotransferase (rxn00119_c0), EC 2.7.4.14, 2.7.4.22, 2.7.4.4
   ATP + UMP + H+ => UDP + ADP  (cytosol_0)
   Genes: unknown gene

19. ATP dUDP phosphotransferase (rxn01678_c0), EC 2.7.4.6
   ATP + dUDP <=> ADP + dUTP  (cytosol_0)
   Genes: Oleispira_sp._MAG_02__testmultiplegenomes.RAST.CDS.1507

20. dUTP nucleotidohydrolase (rxn01519_c0), EC 3.6.1.19, 3.6.1.23
   H2O + dUTP => PPi + 2 H+ + dUMP  (cytosol_0)
   Genes: Oleispira_sp._MAG_02__testmultiplegenomes.RAST.CDS.1867

21. 2 Deoxyuridine 5 monophosphate phosphohydrolase (rxn01521_c0), EC 3.1.3.5
   H2O + dUMP => Phosphate + Deoxyuridine  (cytosol_0)
   Genes: Oleispira_sp._MAG_02__testmultiplegenomes.RAST.CDS.1965 or Oleispira_sp._MAG_02__testmultiplegenomes.RAST.CDS.1965 or Oleispira_sp._MAG_02__testmultiplegenomes.RAST.CDS.1093 or Oleispira_sp._MAG_02__testmultiplegenomes.RAST.CDS.2330

22. 5,10-Methylenetetrahydrofolate:dUMP C-methyltransferase (rxn01520_c0), EC 2.1.1.45
   5-10-Methylenetetrahydrofolate + dUMP => dTMP + Dihydrofolate  (cytosol_0)
   Genes: Oleispira_sp._MAG_02__testmultiplegenomes.RAST.CDS.1475

23. Thymidylate 5'-phosphohydrolase (rxn01145_c0), EC 3.1.3.35, 3.1.3.5
   H2O + dTMP => Phosphate + Thymidine  (cytosol_0)
   Genes: Oleispira_sp._MAG_02__testmultiplegenomes.RAST.CDS.2330 or Oleispira_sp._MAG_02__testmultiplegenomes.RAST.CDS.1093 or Oleispira_sp._MAG_02__testmultiplegenomes.RAST.CDS.1965

24. UDP phosphohydrolase (rxn00116_c0), EC 3.6.1.5, 3.6.1.6
   H2O + UDP => Phosphate + 2 H+ + UMP  (cytosol_0)
   Genes: Oleispira_sp._MAG_02__testmultiplegenomes.RAST.CDS.532

25. hydrogen carbonate L glutamine amido ligase ADP forming carbamate phosphorylating (rxn00414_c0), EC 6.3.5.5
   H2O + 2 ATP + L-Glutamine + H2CO3 => 2 ADP + Phosphate + L-Glutamate + 2 H+ + Carbamoylphosphate  (cytosol_0)
   Genes: Oleispira_sp._MAG_02__testmultiplegenomes.RAST.CDS.1149 and Oleispira_sp._MAG_02__testmultiplegenomes.RAST.CDS.247

26. Carbamoyl-phosphate:L-aspartate carbamoyltransferase (rxn01018_c0), EC 2.1.3.2
   L-Aspartate + Carbamoylphosphate => Phosphate + H+ + N-Carbamoyl-L-aspartate  (cytosol_0)
   Genes: Oleispira_sp._MAG_02__testmultiplegenomes.RAST.CDS.2321

27. ATP dTDP phosphotransferase (rxn01512_c0), EC 2.7.4.6
   ATP + dTDP <=> ADP + TTP  (cytosol_0)
   Genes: Oleispira_sp._MAG_02__testmultiplegenomes.RAST.CDS.1507

28. Cytidine 5 monophosphate phosphoribohydrolase (rxn00362_c0), EC 3.2.2.10
   H2O + CMP <=> ribose-5-phosphate + Cytosine  (cytosol_0)
   Genes: Oleispira_sp._MAG_02__testmultiplegenomes.RAST.CDS.2103

29. ATP UDP phosphotransferase (rxn00117_c0), EC 2.7.4.6
   ATP + UDP <=> ADP + UTP  (cytosol_0)
   Genes: Oleispira_sp._MAG_02__testmultiplegenomes.RAST.CDS.1507

30. Uridine triphosphate pyrophosphohydrolase (rxn00463_c0), EC 3.6.1.19, 3.6.1.8
   H2O + UTP => PPi + 2 H+ + UMP  (cytosol_0)
   Genes: Oleispira_sp._MAG_02__testmultiplegenomes.RAST.CDS.443

31. UTP L glutamine amido ligase ADP forming (rxn00412_c0), EC 6.3.4.2
   H2O + ATP + L-Glutamine + UTP => ADP + Phosphate + L-Glutamate + CTP + 2 H+  (cytosol_0)
   Genes: Oleispira_sp._MAG_02__testmultiplegenomes.RAST.CDS.362

32. UTP:ammonia ligase(ADP-forming) (rxn00410_c0), EC 6.3.4.2
   ATP + NH3 + UTP => ADP + Phosphate + CTP + 2 H+  (cytosol_0)
   Genes: Oleispira_sp._MAG_02__testmultiplegenomes.RAST.CDS.362

Genes: Oleispira_sp._MAG_02__testmultiplegenomes.RAST.CDS.2498, Oleispira_sp._MAG_02__testmultiplegenomes.RAST.CDS.1507, Oleispira_sp._MAG_02__testmultiplegenomes.RAST.CDS.1965, Oleispira_sp._MAG_02__testmultiplegenomes.RAST.CDS.1093, Oleispira_sp._MAG_02__testmultiplegenomes.RAST.CDS.2330, Oleispira_sp._MAG_02__testmultiplegenomes.RAST.CDS.1862, Oleispira_sp._MAG_02__testmultiplegenomes.RAST.CDS.2320, Oleispira_sp._MAG_02__testmultiplegenomes.RAST.CDS.983, Oleispira_sp._MAG_02__testmultiplegenomes.RAST.CDS.514, Oleispira_sp._MAG_02__testmultiplegenomes.RAST.CDS.763, Oleispira_sp._MAG_02__testmultiplegenomes.RAST.CDS.443, Oleispira_sp._MAG_02__testmultiplegenomes.RAST.CDS.532, Oleispira_sp._MAG_02__testmultiplegenomes.RAST.CDS.2322, Oleispira_sp._MAG_02__testmultiplegenomes.RAST.CDS.969, Oleispira_sp._MAG_02__testmultiplegenomes.RAST.CDS.795, Oleispira_sp._MAG_02__testmultiplegenomes.RAST.CDS.362, Oleispira_sp._MAG_02__testmultiplegenomes.RAST.CDS.2321, Oleispira_sp._MAG_02__testmultiplegenomes.RAST.CDS.1149, Oleispira_sp._MAG_02__testmultiplegenomes.RAST.CDS.247, Oleispira_sp._MAG_02__testmultiplegenomes.RAST.CDS.2103, Oleispira_sp._MAG_02__testmultiplegenomes.RAST.CDS.1867, Oleispira_sp._MAG_02__testmultiplegenomes.RAST.CDS.57, Oleispira_sp._MAG_02__testmultiplegenomes.RAST.CDS.1475